L-valine biosynthesis in Flavimobilis marinus

Class: Amino-acid biosynthesis. Proteins placed by automatic annotation (unreviewed entries).

Sub-pathway: L-valine from pyruvate
Step 1 of 4: acetolactate synthase (EC 2.2.1.6). Genes: SAMN04488035_1742 (A0A1I2G7W2), SAMN04488035_1743 (A0A1I2G7Y0)
  2 pyruvate + H(+) = (2S)-2-acetolactate + CO2 [RHEA:25249]
Step 2 of 4: ketol-acid reductoisomerase (NADP(+)) (EC 1.1.1.86); ketol-acid reductoisomerase [NAD(P)(+)] (EC 1.1.1.383). Genes: ilvC (SAMN04488035_1741, A0A1I2G871)
  (2R)-2,3-dihydroxy-3-methylbutanoate + NADP(+) = (2S)-2-acetolactate + NADPH + H(+) [RHEA:22068]
  (2R,3R)-2,3-dihydroxy-3-methylpentanoate + NADP(+) = (S)-2-ethyl-2-hydroxy-3-oxobutanoate + NADPH + H(+) [RHEA:13493]
Step 3 of 4: dihydroxy-acid dehydratase (EC 4.2.1.9). Genes: ilvD (SAMN04488035_1745, A0A1I2G6X3)
  (2R)-2,3-dihydroxy-3-methylbutanoate = 3-methyl-2-oxobutanoate + H2O [RHEA:24809]
  (2R,3R)-2,3-dihydroxy-3-methylpentanoate = (S)-3-methyl-2-oxopentanoate + H2O [RHEA:27694]
Step 3 of 4: dihydroxy-acid dehydratase (EC 4.2.1.9). Genes: ilvD (SAMN04488035_1744, A0A1I2G5H1)
  (2R,3R)-2,3-dihydroxy-3-methylpentanoate = (S)-3-methyl-2-oxopentanoate + H2O [RHEA:27694]
  (2R)-2,3-dihydroxy-3-methylbutanoate = 3-methyl-2-oxobutanoate + H2O [RHEA:24809]
Step 4 of 4: branched-chain-amino-acid transaminase (EC 2.6.1.42). Genes: SAMN04488035_1736 (A0A1I2G6X1)
  L-isoleucine + 2-oxoglutarate = (S)-3-methyl-2-oxopentanoate + L-glutamate [RHEA:24801]
  L-valine + 2-oxoglutarate = 3-methyl-2-oxobutanoate + L-glutamate [RHEA:24813]
  L-leucine + 2-oxoglutarate = 4-methyl-2-oxopentanoate + L-glutamate [RHEA:18321]
